Myo-inositol biosynthesis in Eremomyces bilateralis CBS 781.70

Class: Polyol metabolism. Proteins placed by automatic annotation (unreviewed entries).

Sub-pathway: myo-inositol from D-glucose 6-phosphate
Step 1 of 2: inositol-3-phosphate synthase (EC 5.5.1.4). Genes: P152DRAFT_456247 (A0A6G1GB82)
  D-glucose 6-phosphate = 1D-myo-inositol 3-phosphate [RHEA:10716]
Step 2 of 2: inositol-phosphate phosphatase (EC 3.1.3.25). Genes: P152DRAFT_513851 (A0A6G1G3Z3), P152DRAFT_454998 (A0A6G1GFB2)
  a myo-inositol phosphate + H2O = myo-inositol + phosphate [RHEA:24056]
